Organism: Homo sapiens

Components:
- ZFPL1 (Zinc finger protein-like 1, UniProt O95159)
- OSBPL6 (Oxysterol-binding protein-related protein 6, UniProt Q9BZF3)
- OSBPL3 (Oxysterol-binding protein-related protein 3, UniProt Q9H4L5)
- VAPA (Vesicle-associated membrane protein-associated protein A, UniProt Q9P0L0)

hu.MAP: huMAP3_05790.1
Evidence: machine learning method evidence used in automatic assertion (ECO:0008004)

Complex: Predicted complex OSBPL3-OSBPL6-VAPA-ZFPL1
Complex Portal accession: CPX-18628